One subsystem of Paraburkholderia_fungorum_MAG_04__testmultiplegenomes_RAST_fbamodel_SEED_model (TheMEMOLab/SalmonMicrobialGenomeAtlas_SMGA), a genome-scale metabolic model of Paraburkholderia fungorum: 6 reactions and 13 genes.
The model file names no subsystems; reactions are grouped by the subsystem or pathway that their identifiers have in BiGG, VMH, KEGG or MetaCyc, so a group may be only a fragment of its pathway.

reaction | equation | compartment | EC | gene rule | PMID
Phosphonoacetate phosphonohydrolase | H2O + Fosfonet → Phosphate + Acetate | cytosol_0 | 3.11.1.2 | Paraburkholderia_fungorum_MAG_04__testmultiplegenomes.RAST.CDS.914 or Paraburkholderia_fungorum_MAG_04__testmultiplegenomes.RAST.CDS.5770 | -
(2-Aminoethyl)phosphonate:pyruvate aminotransferase | Pyruvate + Ciliatine ⇌ L-Alanine + Phosphonoacetaldehyde | cytosol_0 | 2.6.1.37 | Paraburkholderia_fungorum_MAG_04__testmultiplegenomes.RAST.CDS.912 or Paraburkholderia_fungorum_MAG_04__testmultiplegenomes.RAST.CDS.918 or Paraburkholderia_fungorum_MAG_04__testmultiplegenomes.RAST.CDS.5764 or Paraburkholderia_fungorum_MAG_04__testmultiplegenomes.RAST.CDS.2419 | -
Phosphoenolpyruvate 2,3-phosphonomutase | Phosphoenolpyruvate ⇌ 3-Phosphonopyruvate | cytosol_0 | 5.4.2.9 | Paraburkholderia_fungorum_MAG_04__testmultiplegenomes.RAST.CDS.1362 | -
3-phosphonopyruvate carboxy-lyase | 2 H+ + 3-Phosphonopyruvate → CO2 + Phosphonoacetaldehyde | cytosol_0 | 4.1.1.82 | Paraburkholderia_fungorum_MAG_04__testmultiplegenomes.RAST.CDS.1361 | -
ATP:methylphosphonate 5-triphosphoribosyltransferase | ATP + (methyl)phosphonate → Adenine + RPnTP | cytosol_0 | 2.7.8.37 | Paraburkholderia_fungorum_MAG_04__testmultiplegenomes.RAST.CDS.3163 or Paraburkholderia_fungorum_MAG_04__testmultiplegenomes.RAST.CDS.3162 or Paraburkholderia_fungorum_MAG_04__testmultiplegenomes.RAST.CDS.3159 or Paraburkholderia_fungorum_MAG_04__testmultiplegenomes.RAST.CDS.3164 | -
RXN0-6733 | H2O + RPnTP → PPi + 2 H+ + 1-O-(methylphosphinato)-5-O-phosphonato-alpha-D-ribofuranose | cytosol_0 | 3.6.1.63 | Paraburkholderia_fungorum_MAG_04__testmultiplegenomes.RAST.CDS.3158 | -

Subsystem: Phosphonate and phosphinate metabolism